A KEGG organism pathway
Organism: Duncaniella sp. B8 (Prokaryotes > Bacteria > Bacteroidota > Duncaniella)
Derived from the reference map by orthology, which does not show that the pathway is active here.

Reaction sequence 1 (genes listed for only part of it):
Step 1: beta-D-Glucose 6-phosphate => D-Glucono-1,5-lactone 6-phosphate. Reaction R02736 or R10907. No gene is listed for this step.
Step 2: D-Glucono-1,5-lactone 6-phosphate => 6-Phospho-D-gluconate. Reaction R02035. No gene is listed for this step.
Step 3: 6-Phospho-D-gluconate => D-Ribulose 5-phosphate. Reaction R01528 or R10221. No gene is listed for this step.
Step 4: D-Ribulose 5-phosphate <=> D-Xylulose 5-phosphate (R01529, EC 5.1.3.1). Catalysed by ribulose-phosphate 3-epimerase: FDZ78_04695.
Step 5: From the product of step 3: D-Ribulose 5-phosphate <=> D-Ribose 5-phosphate. D-Ribose 5-phosphate <=> D-Ribulose 5-phosphate (R01056, EC 5.3.1.6). Catalysed by ribose 5-phosphate isomerase B: FDZ78_11275.
Step 6: D-Ribose 5-phosphate + D-Xylulose 5-phosphate <=> Sedoheptulose 7-phosphate + D-Glyceraldehyde 3-phosphate. Sedoheptulose 7-phosphate + D-Glyceraldehyde 3-phosphate <=> D-Ribose 5-phosphate + D-Xylulose 5-phosphate (R01641, EC 2.2.1.1). Catalysed by transketolase: FDZ78_02685.
Step 7: Sedoheptulose 7-phosphate + D-Glyceraldehyde 3-phosphate <=> D-Erythrose 4-phosphate + D-Fructose 6-phosphate. Reaction R08575. No gene is listed for this step.
Step 8: D-Erythrose 4-phosphate + D-Xylulose 5-phosphate <=> D-Fructose 6-phosphate + D-Glyceraldehyde 3-phosphate. D-Fructose 6-phosphate + D-Glyceraldehyde 3-phosphate <=> D-Erythrose 4-phosphate + D-Xylulose 5-phosphate (R01067, EC 2.2.1.1). Catalysed by transketolase: FDZ78_02685.
Step 9: D-Fructose 6-phosphate <=> alpha-D-Glucose 6-phosphate. alpha-D-Glucose 6-phosphate <=> D-Fructose 6-phosphate (R13199, EC 5.3.1.9). Catalysed by glucose-6-phosphate isomerase: FDZ78_02435.
Step 10: alpha-D-Glucose 6-phosphate <=> beta-D-Glucose 6-phosphate (R02739, EC 5.3.1.9). Catalysed by glucose-6-phosphate isomerase: FDZ78_02435.

Reaction sequence 2 (genes listed for only part of it):
Step 1: D-Ribulose 5-phosphate + Formaldehyde <=> D-arabino-Hex-3-ulose 6-phosphate. Reaction R05338. No gene is listed for this step.
Step 2: D-arabino-Hex-3-ulose 6-phosphate <=> D-Fructose 6-phosphate. Reaction R05339. No gene is listed for this step.
Step 3: D-Fructose 6-phosphate => D-Fructose 1,6-bisphosphate. ATP + D-Fructose 6-phosphate <=> ADP + D-Fructose 1,6-bisphosphate (R00756, EC 2.7.1.11). Catalysed by 6-phosphofructokinase 1: pfkA (FDZ78_04350).
Step 4: D-Fructose 1,6-bisphosphate <=> D-Glyceraldehyde 3-phosphate. D-Fructose 1,6-bisphosphate <=> Glycerone phosphate + D-Glyceraldehyde 3-phosphate (R01068, EC 4.1.2.13). Catalysed by fructose-bisphosphate aldolase, class II: FDZ78_02255.

Further reactions:
2-Dehydro-3-deoxy-6-phospho-D-gluconate <=> D-Glyceraldehyde 3-phosphate + Pyruvate (R05605, EC 4.1.2.14). Catalysed by 2-dehydro-3-deoxyphosphogluconate aldolase / (4S)-4-hydroxy-2-oxoglutarate aldolase: FDZ78_06245.
D-Ribose 5-phosphate <=> 5-Phospho-alpha-D-ribose 1-diphosphate. ATP + D-Ribose 5-phosphate <=> AMP + 5-Phospho-alpha-D-ribose 1-diphosphate (R01049, EC 2.7.6.1). Catalysed by ribose-phosphate pyrophosphokinase: FDZ78_04155.
2-Dehydro-3-deoxy-D-gluconate => 2-Dehydro-3-deoxy-6-phospho-D-gluconate. ATP + 2-Dehydro-3-deoxy-D-gluconate <=> ADP + 2-Dehydro-3-deoxy-6-phospho-D-gluconate (R01541, EC 2.7.1.45). Catalysed by 2-dehydro-3-deoxygluconokinase: FDZ78_01120.
D-Fructose 6-phosphate <=> D-Fructose 1,6-bisphosphate. Diphosphate + D-Fructose 6-phosphate <=> Orthophosphate + D-Fructose 1,6-bisphosphate (R00764, EC 2.7.1.90). Catalysed by diphosphate-dependent phosphofructokinase: FDZ78_12875.
D-Fructose 1,6-bisphosphate => D-Fructose 6-phosphate. D-Fructose 1,6-bisphosphate + H2O <=> D-Fructose 6-phosphate + Orthophosphate (R00762, EC 3.1.3.11). Catalysed by fructose-1,6-bisphosphatase III: FDZ78_01090.
alpha-D-Glucose 6-phosphate <=> beta-D-Fructose 6-phosphate (R02740, EC 5.3.1.9). Catalysed by glucose-6-phosphate isomerase: FDZ78_02435.
alpha-D-Ribose 1-phosphate <=> D-Ribose 5-phosphate (R01057, EC 5.4.2.2). Catalysed by phosphoglucomutase: FDZ78_04760.
2-Deoxy-D-ribose 5-phosphate <=> D-Glyceraldehyde 3-phosphate. 2-Deoxy-D-ribose 5-phosphate <=> D-Glyceraldehyde 3-phosphate + Acetaldehyde (R01066, EC 4.1.2.4). Catalysed by deoxyribose-phosphate aldolase: deoC (FDZ78_05575).

The pathway described above: Pentose phosphate pathway - Duncaniella sp. B8
KEGG pathway dun00030
Class: Metabolism > Carbohydrate metabolism

The pentose phosphate pathway is a process of glucose turnover that produces NADPH as reducing equivalents and pentoses as essential parts of nucleotides. There are two different phases in the pathway. One is irreversible oxidative phase in which glucose-6P is converted to ribulose-5P by oxidative decarboxylation, and NADPH is generated. The other is reversible non-oxidative phase in which phosphorylated sugars are interconverted to generate xylulose-5P, ribulose-5P, and ribose-5P. Phosphoribosyl pyrophosphate (PRPP) formed from ribose-5P is an activated compound used in the biosynthesis of histidine and purine/pyrimidine nucleotides. This pathway map also shows the Entner-Doudoroff pathway where 6-P-gluconate is dehydrated and then cleaved into pyruvate and glyceraldehyde-3P.

Modules complete in this genome:
PRPP biosynthesis, ribose-5P => PRPP (M00005)
Galacturonate degradation, bacteria, galacturonate => pyruvate + glyceraldehyde-3P (M00631)
